Teichoic acid biosynthesis - Lactiplantibacillus paraplantarum
KEGG pathway lpx00552
Organism: Lactiplantibacillus paraplantarum (Prokaryotes > Bacteria > Bacilli > Lactiplantibacillus)
The steps and any description are KEGG's general ones. This genome's genes are matched to them by orthology.
Class: Metabolism > Glycan biosynthesis and metabolism

Teichoic acids (TAs) are a class of cell surface glycopolymers found in the cell wall of Gram-positive bacteria. They are anionic polymers consisting of glycerol phosphate (GroP) or ribitol phosphate (RboP) repeat units linked by phosphodiester bonds. There are two types of teichoic acids: wall teichoic acid (WTA), which is attached to peptidoglycan by a disaccharide linkage unit, and lipoteichoic acid (LTA), which is attached to the plasma membrane by the Glc-DAG anchor. The repat units of both WTA and LTA may further be modified by glycosyl residues and/or D-alanine esters, generating structural variations.

Reactions
  CDP-choline + (FucNAc4N)1 (GalNAc)2 (Glc)1 (Rib-ol)1 (P)1 (PP-Und)1 => (Cho)1 (FucNAc4N)1 (GalNAc)2 (Glc)1 (Rib-ol)1 (P)2 (PP-Und)1. CDP-choline + G13199 <=> CMP + G13200 (R12821, EC 2.7.8.-). Catalysed by lipopolysaccharide cholinephosphotransferase: ASU28_07855.
  di-trans,poly-cis-Undecaprenyl diphosphate => di-trans,poly-cis-Undecaprenyl phosphate. di-trans,poly-cis-Undecaprenyl diphosphate + H2O <=> di-trans,poly-cis-Undecaprenyl phosphate + Orthophosphate (R05627, EC 3.6.1.27). Catalysed by undecaprenyl-diphosphatase: ASU28_13570.
  D-Alanine + (DAG)1 (Glc)2 (GlcNAc)1 (Gro)2 (*)1 (P)2 => (Ala)1 (DAG)1 (Glc)2 (GlcNAc)1 (Gro)2 (*)1 (P)2. ATP + D-Alanine + G13185 <=> AMP + Diphosphate + G13186 (R12812, EC 6.1.1.13). Catalysed by D-alanine--poly(phosphoribitol) ligase subunit 1: ASU28_08750; membrane protein involved in D-alanine export: ASU28_08745; D-alanine transfer protein: ASU28_08735; D-alanine--poly(phosphoribitol) ligase subunit 2: ASU28_05725, ASU28_08740.
  D-Alanine + (DAG)1 (Gal)2 (Glc)1 (Gro)2 (*)1 (P)2 => (Ala)1 (DAG)1 (Gal)2 (Glc)1 (Gro)2 (*)1 (P)2. ATP + D-Alanine + G13192 <=> AMP + Diphosphate + G13193 (R12904, EC 6.1.1.13). Catalysed by D-alanine--poly(phosphoribitol) ligase subunit 1: ASU28_08750; membrane protein involved in D-alanine export: ASU28_08745; D-alanine transfer protein: ASU28_08735; D-alanine--poly(phosphoribitol) ligase subunit 2: ASU28_05725, ASU28_08740.
  UDP-N-acetyl-D-glucosamine + di-trans,poly-cis-Undecaprenyl phosphate => N-Acetyl-alpha-D-glucosaminyl-diphospho-ditrans,octacis-undecaprenol. UDP-N-acetyl-D-glucosamine + di-trans,poly-cis-Undecaprenyl phosphate <=> N-Acetyl-alpha-D-glucosaminyl-diphospho-ditrans,octacis-undecaprenol + UMP (R12859, EC 2.7.8.33). Catalysed by UDP-GlcNAc:undecaprenyl-phosphate/decaprenyl-phosphate GlcNAc-1-phosphate transferase: ASU28_04345.
  N-Acetyl-alpha-D-glucosaminyl-diphospho-ditrans,octacis-undecaprenol + UDP-N-acetyl-D-mannosamine => N-Acetyl-beta-D-mannosaminyl-(1->4)-N-acetyl-alpha-D-glucosaminyl-diphospho-ditrans,octacis-undecaprenol. UDP-N-acetyl-D-mannosamine + N-Acetyl-alpha-D-glucosaminyl-diphospho-ditrans,octacis-undecaprenol <=> N-Acetyl-beta-D-mannosaminyl-(1->4)-N-acetyl-alpha-D-glucosaminyl-diphospho-ditrans,octacis-undecaprenol + UDP (R06129, EC 2.4.1.187). Catalysed by N-acetylglucosaminyldiphosphoundecaprenol N-acetyl-beta-D-mannosaminyltransferase: ASU28_03920.
  PolyGroP-WTA + UDP-D-glucose => alpha-Glycosylated WTA. n UDP-D-glucose + PolyGroP-WTA <=> n UDP + alpha-Glycosylated WTA (R12862, EC 2.4.1.52). Catalysed by poly(glycerol-phosphate) alpha-glucosyltransferase: ASU28_02740, ASU28_02745, ASU28_05175, ASU28_05205, ASU28_05210, ASU28_10670.
  D-Alanine + alpha-Glycosylated WTA => (Ala)1 (Glc)1 (GlcNAc)1 (Gro)2 (ManNAc)1 (*)1 (P)2 (PP-Und)1. ATP + D-Alanine + alpha-Glycosylated WTA <=> AMP + Diphosphate + G13180 (R12863, EC 6.1.1.13). Catalysed by D-alanine--poly(phosphoribitol) ligase subunit 1: ASU28_08750; membrane protein involved in D-alanine export: ASU28_08745; D-alanine transfer protein: ASU28_08735; D-alanine--poly(phosphoribitol) ligase subunit 2: ASU28_05725, ASU28_08740.
  CDP-ribitol + Und-PP-GlcNAc-ManNAc-GroP-RboP => PolyRboP-WTA. n CDP-ribitol + Und-PP-GlcNAc-ManNAc-GroP-RboP <=> n CMP + PolyRboP-WTA (R12865, EC 2.7.8.47). Catalysed by CDP-ribitol ribitolphosphotransferase / teichoic acid ribitol-phosphate polymerase: ASU28_07570.
  D-Alanine + beta-Glycosylated WTA => (Ala)1 (Glc)1 (GlcNAc)1 (Gro)1 (ManNAc)1 (Rib-ol)2 (*)1 (P)3 (PP-Und)1. ATP + D-Alanine + beta-Glycosylated WTA <=> AMP + Diphosphate + G13171 (R12867, EC 6.1.1.13). Catalysed by D-alanine--poly(phosphoribitol) ligase subunit 1: ASU28_08750; membrane protein involved in D-alanine export: ASU28_08745; D-alanine transfer protein: ASU28_08735; D-alanine--poly(phosphoribitol) ligase subunit 2: ASU28_05725, ASU28_08740.
  (GlcNAc)1 (Gro)2 (ManNAc)1 (P)2 (PP-Und)1 + CDP-ribitol => (GlcNAc)1 (Gro)2 (ManNAc)1 (Rib-ol)1 (*)1 (P)3 (PP-Und)1. n CDP-ribitol + G13172 <=> n CMP + G13173 (R12869, EC 2.7.8.14). Catalysed by CDP-ribitol ribitolphosphotransferase / teichoic acid ribitol-phosphate polymerase: ASU28_07570.
  D-Alanine + alpha-O-GlcNAcylated WTA => (Ala)1 (GlcNAc)2 (Gro)2 (ManNAc)1 (Rib-ol)1 (*)1 (P)3 (PP-Und)1. ATP + D-Alanine + alpha-O-GlcNAcylated WTA <=> AMP + Diphosphate + G13175 (R12871, EC 6.1.1.13). Catalysed by D-alanine--poly(phosphoribitol) ligase subunit 1: ASU28_08750; membrane protein involved in D-alanine export: ASU28_08745; D-alanine transfer protein: ASU28_08735; D-alanine--poly(phosphoribitol) ligase subunit 2: ASU28_05725, ASU28_08740.
  D-Alanine + beta-O-GlcNAcylated WTA => (Ala)1 (GlcNAc)2 (Gro)2 (ManNAc)1 (Rib-ol)1 (*)1 (P)3 (PP-Und)1. ATP + D-Alanine + beta-O-GlcNAcylated WTA <=> AMP + Diphosphate + G13177 (R12873, EC 6.1.1.13). Catalysed by D-alanine--poly(phosphoribitol) ligase subunit 1: ASU28_08750; membrane protein involved in D-alanine export: ASU28_08745; D-alanine transfer protein: ASU28_08735; D-alanine--poly(phosphoribitol) ligase subunit 2: ASU28_05725, ASU28_08740.
  D-Alanine + (GlcNAc)2 (Gro)2 (ManNAc)1 (Rib-ol)1 (*)1 (P)3 (PP-Und)1 => (Ala)1 (GlcNAc)2 (Gro)2 (ManNAc)1 (Rib-ol)1 (*)1 (P)3 (PP-Und)1. ATP + D-Alanine + G13178 <=> AMP + Diphosphate + G13179 (R12875, EC 6.1.1.13). Catalysed by D-alanine--poly(phosphoribitol) ligase subunit 1: ASU28_08750; membrane protein involved in D-alanine export: ASU28_08745; D-alanine transfer protein: ASU28_08735; D-alanine--poly(phosphoribitol) ligase subunit 2: ASU28_05725, ASU28_08740.
  Phosphatidylglycerol + Glc2-DAG => GroP-Glc2DAG. Phosphatidylglycerol + Glc2-DAG <=> 1,2-Diacyl-sn-glycerol + GroP-Glc2DAG (R12900, EC 2.7.8.20). Catalysed by lipoteichoic acid synthase: ASU28_05065, ASU28_10965.
  Phosphatidylglycerol + GroP-Glc2DAG => Polyglycerolphosphate lipoteichoic acid. n Phosphatidylglycerol + GroP-Glc2DAG <=> n 1,2-Diacyl-sn-glycerol + Polyglycerolphosphate lipoteichoic acid (R12901). Catalysed by lipoteichoic acid synthase: ASU28_05065, ASU28_10965.
  UDP-D-glucose + 1,2-Diacyl-sn-glycerol => alpha-Glc-DAG. UDP-D-glucose + 1,2-Diacyl-sn-glycerol <=> UDP + alpha-Glc-DAG (R12902, EC 2.4.1.337). Catalysed by 1,2-diacylglycerol 3-alpha-glucosyltransferase: ASU28_05035.
  UDP-D-galactose + alpha-Glc-DAG => GalGlc-DAG. UDP-D-galactose + alpha-Glc-DAG <=> UDP + GalGlc-DAG (R12903, EC 2.4.1.-). Catalysed by 1,2-diacylglycerol-3-alpha-glucose alpha-1,2-galactosyltransferase: ASU28_05040.
  Phosphatidylglycerol + GroP-Gal-Glc-DAG => Polyglycerolphosphate lipoteichoic acid. n Phosphatidylglycerol + GroP-Gal-Glc-DAG <=> n 1,2-Diacyl-sn-glycerol + Polyglycerolphosphate lipoteichoic acid (R12813). Catalysed by lipoteichoic acid synthase: ASU28_05065, ASU28_10965.

Other genes on the map
  ASU28_01175: LytR family transcriptional regulator [K01005; EC 2.7.8.-]
  ASU28_01465: LytR family transcriptional regulator [K01005; EC 2.7.8.-]
  ASU28_04035: LytR family transcriptional regulator [K01005; EC 2.7.8.-]
  ASU28_08975: LytR family transcriptional regulator [K01005; EC 2.7.8.-]
